# Glutathione metabolism - Desulfurococcus amylolyticus 1221n
KEGG pathway dka00480
Organism: Desulfurococcus amylolyticus 1221n (Prokaryotes > Archaea > Thermoproteota > Desulfurococcus)
The steps and any description are KEGG's general ones. This genome's genes are matched to them by orthology.
Class: Metabolism > Metabolism of other amino acids

Reactions
* Glutathione => Cys-Gly + L-Glutamate. Glutathione + H2O <=> Cys-Gly + L-Glutamate (R00494, EC 3.4.19.13). Catalysed by gamma-glutamyltranspeptidase / glutathione hydrolase: DKAM_0196.
* Glutathione + L-Amino acid => (5-L-Glutamyl)-L-amino acid + Cys-Gly. Glutathione + L-Amino acid <=> Cys-Gly + (5-L-Glutamyl)-L-amino acid (R01262, EC 2.3.2.2). Catalysed by gamma-glutamyltranspeptidase / glutathione hydrolase: DKAM_0196.
* R-S-Glutathione => R-S-Cysteinylglycine + L-Glutamate. R-S-Glutathione + H2O <=> R-S-Cysteinylglycine + L-Glutamate (R03916, EC 2.3.2.2). Catalysed by gamma-glutamyltranspeptidase / glutathione hydrolase: DKAM_0196.
* Putrescine => Spermidine. S-Adenosylmethioninamine + Putrescine <=> 5'-Methylthioadenosine + Spermidine (R01920, EC 2.5.1.16). Catalysed by spermidine synthase: DKAM_0303.
* Cadaverine => Aminopropylcadaverine. S-Adenosylmethioninamine + Cadaverine <=> 5'-Methylthioadenosine + Aminopropylcadaverine (R08359, EC 2.5.1.16). Catalysed by spermidine synthase: DKAM_0303.
